# Photosynthesis > photorespiration > hydroxypyruvate reductase activities > peroxisomal hydroxypyruvate reductase (HPR1)

Organism: Panicum hallii
Source: MapMan bin assignment (PLAZA 5.0)

Genes assigned to this bin (1):
- Pahal.1G001200

Identifier: 1.3.6.1
Parent bin: Photosynthesis > photorespiration > hydroxypyruvate reductase activities
